Cell Envelope Biosynthesis in Bradyrhizobium erythrophlei GAS478
Subsystem of EMBL GEMs Bradyrhizobium erythrophlei GAS478, a genome-scale metabolic model of Bradyrhizobium erythrophlei GAS478. It holds 129 reactions and 65 genes.
The model file names no subsystems; reactions are grouped by the subsystem or pathway that their identifiers have in BiGG, VMH, KEGG or MetaCyc, so a group may be only a fragment of its pathway.

1. 3-oxoacyl-[acyl-carrier-protein] reductase (n-C4:0), EC 1.1.1.100
   Acetoacetyl-ACP + H+ + NADPH <=> (3R)-3-Hydroxyacyl-[acyl-carrier protein] + NADP+  (cytosol)
   Genes: WP_074270820.1 or WP_074274894.1 or WP_074278750.1 or WP_074279027.1 or WP_074280327.1

2. 3-hydroxyacyl-[acyl-carrier-protein] dehydratase (n-C4:0), EC 4.2.1.58
   (3R)-3-Hydroxyacyl-[acyl-carrier protein] => But-2-enoyl-[acyl-carrier protein] + H2O  (cytosol)
   Genes: WP_074272219.1 or WP_074276535.1 or WP_074281144.1

3. Enoyl-[acyl-carrier-protein] reductase (NADH) (n-C4:0), EC 2.3.1.-
   But-2-enoyl-[acyl-carrier protein] + H+ + NADH => Butyryl-ACP (n-C4:0ACP) + NAD+  (cytosol)
   Genes: WP_074270936.1 or WP_074278512.1 or WP_074280923.1

4. 3-oxoacyl-[acyl-carrier-protein] synthase (n-C6:0), EC 2.3.1.86
   Butyryl-ACP (n-C4:0ACP) + H+ + Malonyl-[acyl-carrier protein] => 3-Oxohexanoyl-[acyl-carrier protein] + Acyl carrier protein + CO2  (cytosol)
   Genes: WP_074272220.1 or WP_074276275.1 or WP_074277381.1

5. 3-oxoacyl-[acyl-carrier-protein] reductase (n-C6:0), EC 2.3.1.86
   3-Oxohexanoyl-[acyl-carrier protein] + H+ + NADPH <=> (R)-3-Hydroxyhexanoyl-[acyl-carrier protein] + NADP+  (cytosol)
   Genes: WP_074270820.1 or WP_074274894.1 or WP_074278750.1 or WP_074279027.1 or WP_074280327.1

6. 3-hydroxyacyl-[acyl-carrier-protein] dehydratase (n-C6:0), EC 4.2.1.59
   (R)-3-Hydroxyhexanoyl-[acyl-carrier protein] => H2O + Trans-Hex-2-enoyl-[acyl-carrier protein]  (cytosol)
   Genes: WP_074272219.1 or WP_074276535.1 or WP_074281144.1

7. Enoyl-[acyl-carrier-protein] reductase (NADH) (n-C6:0), EC 2.3.1.-
   H+ + NADH + Trans-Hex-2-enoyl-[acyl-carrier protein] => Hexanoyl-ACP (n-C6:0ACP) + NAD+  (cytosol)
   Genes: WP_074270936.1 or WP_074278512.1 or WP_074280923.1

8. 3-oxoacyl-[acyl-carrier-protein] synthase (n-C8:0), EC 2.3.1.86
   H+ + Hexanoyl-ACP (n-C6:0ACP) + Malonyl-[acyl-carrier protein] => 3-Oxooctanoyl-[acyl-carrier protein] + Acyl carrier protein + CO2  (cytosol)
   Genes: WP_074272220.1 or WP_074276275.1 or WP_074277381.1

9. 3-oxoacyl-[acyl-carrier-protein] reductase (n-C8:0), EC 2.3.1.86
   3-Oxooctanoyl-[acyl-carrier protein] + H+ + NADPH <=> (R)-3-Hydroxyoctanoyl-[acyl-carrier protein] + NADP+  (cytosol)
   Genes: WP_074270820.1 or WP_074274894.1 or WP_074278750.1 or WP_074279027.1 or WP_074280327.1

10. 3-hydroxyacyl-[acyl-carrier-protein] dehydratase (n-C8:0), EC 4.2.1.59
   (R)-3-Hydroxyoctanoyl-[acyl-carrier protein] => H2O + Trans-Oct-2-enoyl-[acyl-carrier protein]  (cytosol)
   Genes: WP_074272219.1 or WP_074276535.1 or WP_074281144.1

11. Enoyl-[acyl-carrier-protein] reductase (NADH) (n-C8:0), EC 2.3.1.-
   H+ + NADH + Trans-Oct-2-enoyl-[acyl-carrier protein] => NAD+ + Octanoyl-ACP (n-C8:0ACP)  (cytosol)
   Genes: WP_074270936.1 or WP_074278512.1 or WP_074280923.1

12. 3-oxoacyl-[acyl-carrier-protein] synthase (n-C10:0), EC 2.3.1.86
   H+ + Malonyl-[acyl-carrier protein] + Octanoyl-ACP (n-C8:0ACP) => 3-Oxodecanoyl-[acyl-carrier protein] + Acyl carrier protein + CO2  (cytosol)
   Genes: WP_074272220.1 or WP_074276275.1 or WP_074277381.1

13. 3-oxoacyl-[acyl-carrier-protein] reductase (n-C10:0), EC 2.3.1.86
   3-Oxodecanoyl-[acyl-carrier protein] + H+ + NADPH <=> (R)-3-Hydroxydecanoyl-[acyl-carrier protein] + NADP+  (cytosol)
   Genes: WP_074270820.1 or WP_074274894.1 or WP_074278750.1 or WP_074279027.1 or WP_074280327.1

14. 3-hydroxyacyl-[acyl-carrier-protein] dehydratase (n-C10:0), EC 4.2.1.59
   (R)-3-Hydroxydecanoyl-[acyl-carrier protein] => H2O + Trans-Dec-2-enoyl-[acyl-carrier protein]  (cytosol)
   Genes: WP_074272219.1 or WP_074276535.1 or WP_074281144.1

15. Enoyl-[acyl-carrier-protein] reductase (NADH) (n-C10:0), EC 2.3.1.-
   H+ + NADH + Trans-Dec-2-enoyl-[acyl-carrier protein] => Decanoyl-ACP (n-C10:0ACP) + NAD+  (cytosol)
   Genes: WP_074270936.1 or WP_074278512.1 or WP_074280923.1

16. 3-oxoacyl-[acyl-carrier-protein] synthase (n-C12:0), EC 2.3.1.86
   Decanoyl-ACP (n-C10:0ACP) + H+ + Malonyl-[acyl-carrier protein] => 3-Oxododecanoyl-[acyl-carrier protein] + Acyl carrier protein + CO2  (cytosol)
   Genes: WP_074272220.1 or WP_074276275.1 or WP_074277381.1

17. 3-oxoacyl-[acyl-carrier-protein] reductase (n-C12:0), EC 2.3.1.86
   3-Oxododecanoyl-[acyl-carrier protein] + H+ + NADPH <=> (R)-3-Hydroxydodecanoyl-[acyl-carrier protein] + NADP+  (cytosol)
   Genes: WP_074270820.1 or WP_074274894.1 or WP_074278750.1 or WP_074279027.1 or WP_074280327.1

18. 3-hydroxyacyl-[acyl-carrier-protein] dehydratase (n-C12:0), EC 4.2.1.59
   (R)-3-Hydroxydodecanoyl-[acyl-carrier protein] => H2O + Trans-Dodec-2-enoyl-[acyl-carrier protein]  (cytosol)
   Genes: WP_074272219.1 or WP_074276535.1 or WP_074281144.1

19. Enoyl-[acyl-carrier-protein] reductase (NADH) (n-C12:0), EC 2.3.1.-
   H+ + NADH + Trans-Dodec-2-enoyl-[acyl-carrier protein] => Dodecanoyl-ACP (n-C12:0ACP) + NAD+  (cytosol)
   Genes: WP_074270936.1 or WP_074278512.1 or WP_074280923.1

20. 3-oxoacyl-[acyl-carrier-protein] synthase (n-C14:0), EC 2.3.1.86
   Dodecanoyl-ACP (n-C12:0ACP) + H+ + Malonyl-[acyl-carrier protein] => 3-Oxotetradecanoyl-[acyl-carrier protein] + Acyl carrier protein + CO2  (cytosol)
   Genes: WP_074272220.1 or WP_074276275.1 or WP_074277381.1

21. 3-oxoacyl-[acyl-carrier-protein] reductase (n-C14:0), EC 2.3.1.86
   3-Oxotetradecanoyl-[acyl-carrier protein] + H+ + NADPH <=> (R)-3-Hydroxytetradecanoyl-[acyl-carrier protein] + NADP+  (cytosol)
   Genes: WP_074270820.1 or WP_074274894.1 or WP_074278750.1 or WP_074279027.1 or WP_074280327.1

22. 3-hydroxyacyl-[acyl-carrier-protein] dehydratase (n-C14:0), EC 4.2.1.59
   (R)-3-Hydroxytetradecanoyl-[acyl-carrier protein] => H2O + Trans-Tetradec-2-enoyl-[acyl-carrier protein]  (cytosol)
   Genes: WP_074272219.1 or WP_074276535.1 or WP_074281144.1

23. Enoyl-[acyl-carrier-protein] reductase (NADH) (n-C14:0), EC 2.3.1.-
   H+ + NADH + Trans-Tetradec-2-enoyl-[acyl-carrier protein] => Myristoyl-ACP (n-C14:0ACP) + NAD+  (cytosol)
   Genes: WP_074270936.1 or WP_074278512.1 or WP_074280923.1

24. 3-oxoacyl-[acyl-carrier-protein] synthase (n-C16:0), EC 2.3.1.86
   H+ + Malonyl-[acyl-carrier protein] + Myristoyl-ACP (n-C14:0ACP) => 3-Oxohexadecanoyl-[acyl-carrier protein] + Acyl carrier protein + CO2  (cytosol)
   Genes: WP_074272220.1 or WP_074276275.1 or WP_074277381.1

25. 3-oxoacyl-[acyl-carrier-protein] reductase (n-C16:0), EC 2.3.1.86
   3-Oxohexadecanoyl-[acyl-carrier protein] + H+ + NADPH <=> R-3-hydroxypalmitoyl-[acyl-carrier protein] + NADP+  (cytosol)
   Genes: WP_074270820.1 or WP_074274894.1 or WP_074278750.1 or WP_074279027.1 or WP_074280327.1

26. 3-hydroxyacyl-[acyl-carrier-protein] dehydratase (n-C16:0), EC 4.2.1.59
   R-3-hydroxypalmitoyl-[acyl-carrier protein] => H2O + Trans-Hexadec-2-enoyl-[acyl-carrier protein]  (cytosol)
   Genes: WP_074272219.1 or WP_074276535.1 or WP_074281144.1

27. Enoyl-[acyl-carrier-protein] reductase (NADH) (n-C16:0), EC 1.3.1.9
   H+ + NADH + Trans-Hexadec-2-enoyl-[acyl-carrier protein] => NAD+ + Palmitoyl-ACP (n-C16:0ACP)  (cytosol)
   Genes: WP_074270936.1 or WP_074278512.1 or WP_074280923.1

28. 3-oxoacyl-[acyl-carrier-protein] synthase (n-C18:0), EC 2.3.1.41
   H+ + Malonyl-[acyl-carrier protein] + Palmitoyl-ACP (n-C16:0ACP) => 3-Oxooctadecanoyl-[acyl-carrier protein] + Acyl carrier protein + CO2  (cytosol)
   Genes: WP_074272220.1 or WP_074276275.1 or WP_074277381.1

29. 3-oxoacyl-[acyl-carrier-protein] reductase (n-C18:0), EC 1.1.1.100
   3-Oxooctadecanoyl-[acyl-carrier protein] + H+ + NADPH <=> (R)-3-Hydroxyoctadecanoyl-[acyl-carrier protein] + NADP+  (cytosol)
   Genes: WP_074270820.1 or WP_074274894.1 or WP_074278750.1 or WP_074279027.1 or WP_074280327.1

30. 3-hydroxyacyl-[acyl-carrier-protein] dehydratase (n-C18:0), EC 4.2.1.61
   (R)-3-Hydroxyoctadecanoyl-[acyl-carrier protein] => H2O + Trans-octadec-2-enoyl-[acyl-carrier protein]  (cytosol)
   Genes: WP_074272219.1 or WP_074276535.1 or WP_074281144.1

31. Enoyl-[acyl-carrier-protein] reductase (NADH) (n-C18:0), EC 1.3.1.9
   H+ + NADH + Trans-octadec-2-enoyl-[acyl-carrier protein] => NAD+ + Octadecanoyl-ACP (n-C18:0ACP)  (cytosol)
   Genes: WP_074270936.1 or WP_074278512.1 or WP_074280923.1

32. Enoyl-[acyl-carrier-protein] reductase (NADPH) (n-C18:0), EC 1.3.1.10
   H+ + NADPH + Trans-octadec-2-enoyl-[acyl-carrier protein] => NADP+ + Octadecanoyl-ACP (n-C18:0ACP)  (cytosol)
   Genes: WP_074270936.1 or WP_074278512.1

33. Acyl-[acyl-carrier-protein] synthetase (n-C14:0), EC 6.2.1.20
   Acyl carrier protein + ATP + Tetradecanoate (n-C14:0) => AMP + Myristoyl-ACP (n-C14:0ACP) + Diphosphate  (cytosol)
   Genes: WP_083641136.1

34. Acyl-[acyl-carrier-protein] synthetase  (n-C14:1), EC 6.2.1.20
   Acyl carrier protein + ATP + Tetradecenoate (n-C14:1) => AMP + Diphosphate + Cis-tetradec-7-enoyl-[acyl-carrier protein] (n-C14:1)  (cytosol)
   Genes: WP_083641136.1

35. 3-oxoacyl-[acyl-carrier-protein] synthase (n-C16:1), EC 2.3.1.41
   H+ + Malonyl-[acyl-carrier protein] + Cis-tetradec-7-enoyl-[acyl-carrier protein] (n-C14:1) => 3-oxo-cis-palm-9-eoyl-[acyl-carrier protein] + Acyl carrier protein + CO2  (cytosol)
   Genes: WP_074272220.1 or WP_074276275.1 or WP_074277381.1

36. 3-oxoacyl-[acyl-carrier-protein] reductase (n-C16:1), EC 1.1.1.100
   3-oxo-cis-palm-9-eoyl-[acyl-carrier protein] + H+ + NADPH => (R)-3-hydroxy-cis-palm-9-eoyl-[acyl-carrier protein] + NADP+  (cytosol)
   Genes: WP_074270820.1 or WP_074274894.1 or WP_074278750.1 or WP_074279027.1 or WP_074280327.1

37. 3-hydroxyacyl-[acyl-carrier-protein] dehydratase (n-C16:1), EC 4.2.1.61
   (R)-3-hydroxy-cis-palm-9-eoyl-[acyl-carrier protein] => H2O + Trans-3-cis-9-palmitoleoyl-[acyl-carrier protein]  (cytosol)
   Genes: WP_074272219.1 or WP_074276535.1 or WP_074281144.1

38. Enoyl-[acyl-carrier-protein] reductase (NADH) (n-C16:1), EC 1.3.1.9
   H+ + NADH + Trans-3-cis-9-palmitoleoyl-[acyl-carrier protein] => Cis-hexadec-9-enoyl-[acyl-carrier protein] (n-C16:1) + NAD+  (cytosol)
   Genes: WP_074270936.1 or WP_074278512.1 or WP_074280923.1

39. 3-oxoacyl-[acyl-carrier-protein] synthase (n-C18:1), EC 2.3.1.179
   H+ + Cis-hexadec-9-enoyl-[acyl-carrier protein] (n-C16:1) + Malonyl-[acyl-carrier protein] => 3-oxo-cis-vacc-11-enoyl-[acyl-carrier protein] + Acyl carrier protein + CO2  (cytosol)
   Genes: WP_074272220.1 or WP_074276275.1 or WP_074277381.1

40. 3-oxoacyl-[acyl-carrier-protein] reductase (n-C18:1), EC 1.1.1.100
   3-oxo-cis-vacc-11-enoyl-[acyl-carrier protein] + H+ + NADPH => (R)-3-hydroxy-cis-vacc-11-enoyl-[acyl-carrier protein] + NADP+  (cytosol)
   Genes: WP_074270820.1 or WP_074274894.1 or WP_074278750.1 or WP_074279027.1 or WP_074280327.1

41. 3-hydroxyacyl-[acyl-carrier-protein] dehydratase (n-C18:1), EC 4.2.1.61
   (R)-3-hydroxy-cis-vacc-11-enoyl-[acyl-carrier protein] => H2O + Trans-3-cis-11-vacceoyl-[acyl-carrier protein]  (cytosol)
   Genes: WP_074272219.1 or WP_074276535.1 or WP_074281144.1

42. Enoyl-[acyl-carrier-protein] reductase (NADH) (n-C18:1), EC 1.3.1.9
   H+ + NADH + Trans-3-cis-11-vacceoyl-[acyl-carrier protein] => NAD+ + Cis-octadec-11-enoyl-[acyl-carrier protein] (n-C18:1)  (cytosol)
   Genes: WP_074270936.1 or WP_074278512.1 or WP_074280923.1

43. Enoyl-[acyl-carrier-protein] reductase (NADPH) (n-C18:1), EC 1.3.1.10
   H+ + NADPH + Trans-3-cis-11-vacceoyl-[acyl-carrier protein] => NADP+ + Cis-octadec-11-enoyl-[acyl-carrier protein] (n-C18:1)  (cytosol)
   Genes: WP_074270936.1 or WP_074278512.1

44. Acyl-[acyl-carrier-protein] synthetase  (n-C16:0), EC 6.2.1.20
   Acyl carrier protein + ATP + Hexadecanoate (n-C16:0) => AMP + Palmitoyl-ACP (n-C16:0ACP) + Diphosphate  (cytosol)
   Genes: WP_083641136.1

45. Acyl-[acyl-carrier-protein] synthetase  (n-C16:1)
   Acyl carrier protein + ATP + Hexadecenoate (n-C16:1) => AMP + Cis-hexadec-9-enoyl-[acyl-carrier protein] (n-C16:1) + Diphosphate  (cytosol)
   Genes: WP_083641136.1

46. Acyl-[acyl-carrier-protein] synthetase  (n-C18:1)
   Acyl carrier protein + ATP + Octadecenoate (n-C18:1) => AMP + Cis-octadec-11-enoyl-[acyl-carrier protein] (n-C18:1) + Diphosphate  (cytosol)
   Genes: WP_083641136.1

47. Acyl-[acyl-carrier-protein] synthetase  (n-C18:0), EC 6.2.1.20
   Acyl carrier protein + ATP + Octadecanoate (n-C18:0) => AMP + Octadecanoyl-ACP (n-C18:0ACP) + Diphosphate  (cytosol)
   Genes: WP_083641136.1

48. Acyl-[acyl-carrier-protein] synthetase  (n-C12:0), EC 6.2.1.
   Acyl carrier protein + ATP + Dodecanoate (n-C12:0) => AMP + Dodecanoyl-ACP (n-C12:0ACP) + Diphosphate  (cytosol)
   Genes: WP_083641136.1

49. Acyl-[acyl-carrier-protein] synthetase  (n-C10:0), EC 6.2.1.20
   Acyl carrier protein + ATP + Decanoate (n-C10:0) => AMP + Decanoyl-ACP (n-C10:0ACP) + Diphosphate  (cytosol)
   Genes: WP_083641136.1

50. Acyl-[acyl-carrier-protein] synthetase  (n-C8:0), EC 6.2.1.
   Acyl carrier protein + ATP + Octanoate (n-C8:0) => AMP + Octanoyl-ACP (n-C8:0ACP) + Diphosphate  (cytosol)
   Genes: WP_083641136.1

51. Enoyl-[acyl-carrier-protein] reductase (NADPH) (n-C16:1), EC 1.3.1.10
   H+ + NADPH + Trans-3-cis-9-palmitoleoyl-[acyl-carrier protein] => Cis-hexadec-9-enoyl-[acyl-carrier protein] (n-C16:1) + NADP+  (cytosol)
   Genes: WP_074270936.1 or WP_074278512.1

52. Enoyl-[acyl-carrier-protein] reductase (NADPH) (n-C16:0), EC 1.3.1.10
   H+ + NADPH + Trans-Hexadec-2-enoyl-[acyl-carrier protein] => NADP+ + Palmitoyl-ACP (n-C16:0ACP)  (cytosol)
   Genes: WP_074270936.1 or WP_074278512.1

53. Enoyl-[acyl-carrier-protein] reductase (NADPH) (n-C14:0), EC 2.3.1.86
   H+ + NADPH + Trans-Tetradec-2-enoyl-[acyl-carrier protein] => Myristoyl-ACP (n-C14:0ACP) + NADP+  (cytosol)
   Genes: WP_074270936.1 or WP_074278512.1

54. Enoyl-[acyl-carrier-protein] reductase (NADPH) (n-C12:0), EC 2.3.1.86
   H+ + NADPH + Trans-Dodec-2-enoyl-[acyl-carrier protein] => Dodecanoyl-ACP (n-C12:0ACP) + NADP+  (cytosol)
   Genes: WP_074270936.1 or WP_074278512.1

55. Enoyl-[acyl-carrier-protein] reductase (NADPH) (n-C10:0), EC 2.3.1.86
   H+ + NADPH + Trans-Dec-2-enoyl-[acyl-carrier protein] => Decanoyl-ACP (n-C10:0ACP) + NADP+  (cytosol)
   Genes: WP_074270936.1 or WP_074278512.1

56. Trans-2-decenoyl-ACP isomerase
   Trans-Dec-2-enoyl-[acyl-carrier protein] <=> Cis-dec-3-enoyl-[acyl-carrier protein] (n-C10:1)  (cytosol)
   Genes: WP_074272219.1 or WP_074276535.1

57. 3-oxoacyl-[acyl-carrier-protein] synthase (n-C12:1), EC 2.3.1.41
   Cis-dec-3-enoyl-[acyl-carrier protein] (n-C10:1) + H+ + Malonyl-[acyl-carrier protein] => 3-oxo-cis-dodec-5-enoyl-[acyl-carrier protein] + Acyl carrier protein + CO2  (cytosol)
   Genes: WP_074272220.1 or WP_074276275.1 or WP_074277381.1

58. 3-oxoacyl-[acyl-carrier-protein] reductase (n-C12:1), EC 1.1.1.100
   3-oxo-cis-dodec-5-enoyl-[acyl-carrier protein] + H+ + NADPH => (R)-3-hydroxy-cis-dodec-5-enoyl-[acyl-carrier protein] + NADP+  (cytosol)
   Genes: WP_074270820.1 or WP_074274894.1 or WP_074278750.1 or WP_074279027.1 or WP_074280327.1

59. 3-hydroxyacyl-[acyl-carrier-protein] dehydratase (n-C12:1), EC 4.2.1.61
   (R)-3-hydroxy-cis-dodec-5-enoyl-[acyl-carrier protein] => H2O + Trans-3-cis-5-dodecenoyl-[acyl-carrier protein]  (cytosol)
   Genes: WP_074272219.1 or WP_074276535.1 or WP_074281144.1

60. Enoyl-[acyl-carrier-protein] reductase (NADH) (n-C12:1), EC 1.3.1.9
   H+ + NADH + Trans-3-cis-5-dodecenoyl-[acyl-carrier protein] => Cis-dodec-5-enoyl-[acyl-carrier protein] (n-C12:1) + NAD+  (cytosol)
   Genes: WP_074270936.1 or WP_074278512.1 or WP_074280923.1

61. 3-oxoacyl-[acyl-carrier-protein] synthase (n-C14:1), EC 2.3.1.41
   Cis-dodec-5-enoyl-[acyl-carrier protein] (n-C12:1) + H+ + Malonyl-[acyl-carrier protein] => 3-oxo-cis-myristol-7-eoyl-[acyl-carrier protein] + Acyl carrier protein + CO2  (cytosol)
   Genes: WP_074272220.1 or WP_074276275.1 or WP_074277381.1

62. 3-oxoacyl-[acyl-carrier-protein] reductase (n-C14:1), EC 1.1.1.100
   3-oxo-cis-myristol-7-eoyl-[acyl-carrier protein] + H+ + NADPH => (R)-3-hydroxy-cis-myristol-7-eoyl-[acyl-carrier protein] + NADP+  (cytosol)
   Genes: WP_074270820.1 or WP_074274894.1 or WP_074278750.1 or WP_074279027.1 or WP_074280327.1

63. 3-hydroxyacyl-[acyl-carrier-protein] dehydratase (n-C14:1), EC 4.2.1.61
   (R)-3-hydroxy-cis-myristol-7-eoyl-[acyl-carrier protein] => H2O + Trans-3-cis-7-myristoleoyl-[acyl-carrier protein]  (cytosol)
   Genes: WP_074272219.1 or WP_074276535.1 or WP_074281144.1

64. Enoyl-[acyl-carrier-protein] reductase (NADH) (n-C14:1), EC 1.3.1.9
   H+ + NADH + Trans-3-cis-7-myristoleoyl-[acyl-carrier protein] => NAD+ + Cis-tetradec-7-enoyl-[acyl-carrier protein] (n-C14:1)  (cytosol)
   Genes: WP_074270936.1 or WP_074278512.1 or WP_074280923.1

65. Enoyl-[acyl-carrier-protein] reductase (NADPH) (n-C14:1), EC 1.3.1.10
   H+ + NADPH + Trans-3-cis-7-myristoleoyl-[acyl-carrier protein] => NADP+ + Cis-tetradec-7-enoyl-[acyl-carrier protein] (n-C14:1)  (cytosol)
   Genes: WP_074270936.1 or WP_074278512.1

66. Enoyl-[acyl-carrier-protein] reductase (NADPH) (n-C12:1), EC 1.3.1.10
   H+ + NADPH + Trans-3-cis-5-dodecenoyl-[acyl-carrier protein] => Cis-dodec-5-enoyl-[acyl-carrier protein] (n-C12:1) + NADP+  (cytosol)
   Genes: WP_074270936.1 or WP_074278512.1

67. Enoyl-[acyl-carrier-protein] reductase (NADPH) (n-C8:0), EC 2.3.1.86
   H+ + NADPH + Trans-Oct-2-enoyl-[acyl-carrier protein] => NADP+ + Octanoyl-ACP (n-C8:0ACP)  (cytosol)
   Genes: WP_074270936.1 or WP_074278512.1

68. Enoyl-[acyl-carrier-protein] reductase (NADPH) (n-C6:0), EC 2.3.1.86
   H+ + NADPH + Trans-Hex-2-enoyl-[acyl-carrier protein] => Hexanoyl-ACP (n-C6:0ACP) + NADP+  (cytosol)
   Genes: WP_074270936.1 or WP_074278512.1

69. Enoyl-[acyl-carrier-protein] reductase (NADPH) (n-C4:0), EC 2.3.1.86
   But-2-enoyl-[acyl-carrier protein] + H+ + NADPH => Butyryl-ACP (n-C4:0ACP) + NADP+  (cytosol)
   Genes: WP_074270936.1 or WP_074278512.1

70. D-alanine-D-alanine ligase (reversible), EC 6.3.2.4
   2 D-Alanine + ATP <=> ADP + D-Alanyl-D-alanine + H+ + Phosphate  (cytosol)
   Genes: WP_074274002.1

71. UDP-N-acetylmuramoyl-L-alanyl-D-glutamyl-meso-2,6-diaminopimeloyl-D-alanyl-D-alanine synthetase, EC 6.3.2.10
   D-Alanyl-D-alanine + ATP + UDP-N-acetylmuramoyl-L-alanyl-D-gamma-glutamyl-meso-2,6-diaminopimelate => ADP + H+ + Phosphate + UDP-N-acetylmuramoyl-L-alanyl-D-glutamyl-meso-2,6-diaminopimeloyl-D-alanyl-D-alanine  (cytosol)
   Genes: WP_074273995.1

72. Phospho-N-acetylmuramoyl-pentapeptide-transferase (meso-2,6-diaminopimelate), EC 2.7.8.13
   Undecaprenyl phosphate + UDP-N-acetylmuramoyl-L-alanyl-D-glutamyl-meso-2,6-diaminopimeloyl-D-alanyl-D-alanine => Undecaprenyl-diphospho-N-acetylmuramoyl-L-alanyl-D-glutamyl-meso-2,6-diaminopimeloyl-D-alanyl-D-alanine + UMP  (cytosol)
   Genes: WP_074273996.1

73. UDP-N-acetylglucosamine-N-acetylmuramyl-(pentapeptide)pyrophosphoryl-undecaprenol N-acetylglucosamine transferase, EC 2.4.1.227
   UDP-N-acetyl-D-glucosamine + Undecaprenyl-diphospho-N-acetylmuramoyl-L-alanyl-D-glutamyl-meso-2,6-diaminopimeloyl-D-alanyl-D-alanine => H+ + Undecaprenyl-diphospho-N-acetylmuramoyl-(N-acetylglucosamine)-L-ala-D-glu-meso-2,6-diaminopimeloyl-D-ala-D-ala + UDP  (cytosol)
   Genes: WP_074273998.1

74. Ethanolamine ammonia-lyase, EC 4.3.1.7
   Ethanolamine => Acetaldehyde + Ammonium  (cytosol)
   Genes: WP_074280803.1 and WP_074280807.1

75. Fatty-acid-CoA ligase (decanoate transport via vectoral Co-A coupling)
   ATP [cytosol] + CoA [cytosol] + Decanoate (n-C10:0) [periplasm] + H+ [periplasm] => AMP [cytosol] + Decanoyl-CoA (n-C10:0CoA) [cytosol] + H+ [cytosol] + Diphosphate [cytosol]
   Genes: WP_074271073.1 or WP_074272272.1 or WP_074273291.1 or WP_074275191.1 or WP_074280721.1 or WP_074280911.1 or WP_083641097.1

76. Fatty-acid-CoA thioesterase (decanoate), EC 3.1.2.2
   Decanoyl-CoA (n-C10:0CoA) + H2O => CoA + Decanoate (n-C10:0) + H+  (cytosol)
   Genes: WP_074277857.1

77. Fatty-acid-CoA ligase (dodecanoate transport via vectoral Co-A coupling)
   ATP [cytosol] + CoA [cytosol] + Dodecanoate (n-C12:0) [periplasm] + H+ [periplasm] => AMP [cytosol] + Dodecanoyl-CoA (n-C12:0CoA) [cytosol] + H+ [cytosol] + Diphosphate [cytosol]
   Genes: WP_074271073.1 or WP_074272272.1 or WP_074273291.1 or WP_074275191.1 or WP_074280721.1 or WP_074280911.1 or WP_083641097.1

78. Fatty-acid-CoA thioesterase (dodecanoate), EC 3.1.2.2
   Dodecanoyl-CoA (n-C12:0CoA) + H2O => CoA + Dodecanoate (n-C12:0) + H+  (cytosol)
   Genes: WP_074277857.1

79. Fatty-acid-CoA ligase (tetradecanoate transport via vectoral Co-A coupling)
   ATP [cytosol] + CoA [cytosol] + H+ [periplasm] + Tetradecanoate (n-C14:0) [periplasm] => AMP [cytosol] + H+ [cytosol] + Diphosphate [cytosol] + Tetradecanoyl-CoA (n-C14:0CoA) [cytosol]
   Genes: WP_074271073.1 or WP_074272272.1 or WP_074273291.1 or WP_074275191.1 or WP_074280721.1 or WP_074280911.1 or WP_083641097.1

80. Fatty-acid-CoA thioesterase (tetradecanoate), EC 3.1.2.2
   H2O + Tetradecanoyl-CoA (n-C14:0CoA) => CoA + H+ + Tetradecanoate (n-C14:0)  (cytosol)
   Genes: WP_074277857.1 or WP_074279652.1

81. Fatty-acid-CoA ligase (tetradecenoate transport via vectoral Co-A coupling)
   ATP [cytosol] + CoA [cytosol] + H+ [periplasm] + Tetradecenoate (n-C14:1) [periplasm] => AMP [cytosol] + H+ [cytosol] + Diphosphate [cytosol] + Tetradecenoyl-CoA (n-C14:1CoA) [cytosol]
   Genes: WP_074271073.1 or WP_074272272.1 or WP_074275191.1 or WP_074280721.1 or WP_083641097.1

82. Fatty-acid-CoA thioesterase (tetradecenoate)
   H2O + Tetradecenoyl-CoA (n-C14:1CoA) => CoA + H+ + Tetradecenoate (n-C14:1)  (cytosol)
   Genes: WP_074277857.1

83. Fatty-acid-CoA ligase (hexadecanoate transport via vectoral Co-A coupling)
   ATP [cytosol] + CoA [cytosol] + H+ [periplasm] + Hexadecanoate (n-C16:0) [periplasm] => AMP [cytosol] + H+ [cytosol] + Palmitoyl-CoA (n-C16:0CoA) [cytosol] + Diphosphate [cytosol]
   Genes: WP_074271073.1 or WP_074272272.1 or WP_074273291.1 or WP_074275191.1 or WP_074280721.1 or WP_074280911.1 or WP_083641097.1

84. Fatty-acid-CoA thioesterase (hexadecanoate), EC 3.1.2.22
   H2O + Palmitoyl-CoA (n-C16:0CoA) => CoA + H+ + Hexadecanoate (n-C16:0)  (cytosol)
   Genes: WP_074277857.1 or WP_074279652.1

85. Fatty-acid-CoA ligase (hexadecenoate transport via vectoral Co-A coupling)
   ATP [cytosol] + CoA [cytosol] + H+ [periplasm] + Hexadecenoate (n-C16:1) [periplasm] => AMP [cytosol] + H+ [cytosol] + Hexadecenoyl-CoA (n-C16:1CoA) [cytosol] + Diphosphate [cytosol]
   Genes: WP_074271073.1 or WP_074272272.1 or WP_074275191.1 or WP_074280721.1 or WP_083641097.1

86. Fatty-acid-CoA thioesterase (hexadecenoate)
   H2O + Hexadecenoyl-CoA (n-C16:1CoA) => CoA + H+ + Hexadecenoate (n-C16:1)  (cytosol)
   Genes: WP_074277857.1 or WP_074279652.1

87. Fatty-acid-CoA ligase (octadecanoate transport via vectoral Co-A coupling)
   ATP [cytosol] + CoA [cytosol] + H+ [periplasm] + Octadecanoate (n-C18:0) [periplasm] => AMP [cytosol] + H+ [cytosol] + Diphosphate [cytosol] + Stearoyl-CoA (n-C18:0CoA) [cytosol]
   Genes: WP_074271073.1 or WP_074272272.1 or WP_074275191.1 or WP_074280721.1 or WP_083641097.1

88. Fatty-acid-CoA thioesterase (octadecanoate), EC 3.1.2.2
   H2O + Stearoyl-CoA (n-C18:0CoA) => CoA + H+ + Octadecanoate (n-C18:0)  (cytosol)
   Genes: WP_074277857.1

89. Fatty-acid-CoA ligase (octadecenoate transport via vectoral Co-A coupling)
   ATP [cytosol] + CoA [cytosol] + H+ [periplasm] + Octadecenoate (n-C18:1) [periplasm] => AMP [cytosol] + H+ [cytosol] + Octadecenoyl-CoA (n-C18:1CoA) [cytosol] + Diphosphate [cytosol]
   Genes: WP_074271073.1 or WP_074272272.1 or WP_074275191.1 or WP_074280721.1 or WP_083641097.1

90. Fatty-acid-CoA thioesterase (octadecenoate)
   H2O + Octadecenoyl-CoA (n-C18:1CoA) => CoA + H+ + Octadecenoate (n-C18:1)  (cytosol)
   Genes: WP_074277857.1

91. Fatty-acid-CoA ligase (hexanoate transport via vectoral Co-A coupling)
   ATP [cytosol] + CoA [cytosol] + H+ [periplasm] + Hexanoate (n-C6:0) [periplasm] => AMP [cytosol] + H+ [cytosol] + Hexanoyl-CoA (n-C6:0CoA) [cytosol] + Diphosphate [cytosol]
   Genes: WP_074271073.1 or WP_074272272.1 or WP_074273291.1 or WP_074275191.1 or WP_074280721.1 or WP_074280911.1 or WP_083641097.1

92. Fatty-acid-CoA thioesterase (hexanoate)
   H2O + Hexanoyl-CoA (n-C6:0CoA) => CoA + H+ + Hexanoate (n-C6:0)  (cytosol)
   Genes: WP_074277857.1

93. Fatty-acid-CoA ligase (octanoate transport via vectoral Co-A coupling)
   ATP [cytosol] + CoA [cytosol] + H+ [periplasm] + Octanoate (n-C8:0) [periplasm] => AMP [cytosol] + H+ [cytosol] + Octanoyl-CoA (n-C8:0CoA) [cytosol] + Diphosphate [cytosol]
   Genes: WP_074271073.1 or WP_074272272.1 or WP_074273291.1 or WP_074275191.1 or WP_074280721.1 or WP_074280911.1 or WP_083641097.1

94. Fatty-acid-CoA thioesterase (octanoate)
   H2O + Octanoyl-CoA (n-C8:0CoA) => CoA + H+ + Octanoate (n-C8:0)  (cytosol)
   Genes: WP_074277857.1

95. Glucosamine-1-phosphate N-acetyltransferase, EC 2.3.1.157
   Acetyl-CoA + D-Glucosamine 1-phosphate => N-Acetyl-D-glucosamine 1-phosphate + CoA + H+  (cytosol)
   Genes: WP_074274532.1 or WP_074276705.1

96. UDP-N-acetylglucosamine diphosphorylase, EC 2.7.7.23
   N-Acetyl-D-glucosamine 1-phosphate + H+ + UTP => Diphosphate + UDP-N-acetyl-D-glucosamine  (cytosol)
   Genes: WP_074274532.1 or WP_074276705.1

97. UDP-N-acetylglucosamine 1-carboxyvinyltransferase, EC 2.5.1.7
   Phosphoenolpyruvate + UDP-N-acetyl-D-glucosamine => Phosphate + UDP-N-acetyl-3-O-(1-carboxyvinyl)-D-glucosamine  (cytosol)
   Genes: WP_074271179.1 or WP_074272301.1 or WP_074272426.1

98. UDP-N-acetylenolpyruvoylglucosamine reductase, EC 1.3.1.98
   H+ + NADPH + UDP-N-acetyl-3-O-(1-carboxyvinyl)-D-glucosamine => NADP+ + UDP-N-acetylmuramate  (cytosol)
   Genes: WP_074274001.1

99. UDP-N-acetylmuramoyl-L-alanine synthetase, EC 6.3.2.8
   L-Alanine + ATP + UDP-N-acetylmuramate => ADP + H+ + Phosphate + UDP-N-acetylmuramoyl-L-alanine  (cytosol)
   Genes: WP_074273999.1

100. UDP-N-acetylmuramoyl-L-alanyl-D-glutamate synthetase, EC 6.3.2.9
   ATP + D-Glutamate + UDP-N-acetylmuramoyl-L-alanine => ADP + H+ + Phosphate + UDP-N-acetylmuramoyl-L-alanyl-D-glutamate  (cytosol)
   Genes: WP_074273997.1

101. UDP-N-acetylmuramoyl-L-alanyl-D-glutamyl-meso-2,6-diaminopimelate synthetase, EC 6.3.2.13
   Meso-2,6-Diaminoheptanedioate + ATP + UDP-N-acetylmuramoyl-L-alanyl-D-glutamate => ADP + H+ + Phosphate + UDP-N-acetylmuramoyl-L-alanyl-D-gamma-glutamyl-meso-2,6-diaminopimelate  (cytosol)
   Genes: WP_074273994.1

102. Alpha-D-glucose cytidylyltransferase, EC 2.7.7.33
   CTP + D-Glucose 1-phosphate + H+ <=> Diphosphate + CDP-glucose  (cytosol)
   Genes: WP_074275282.1

103. CDP glucose 4 6 dehydratase, EC 4.2.1.45
   CDP-glucose => H2O + CDP-4-dehydro-6-deoxy-D-glucose  (cytosol)

104. CDP 4 dehydro 6 deoxyglucose reductase
   H+ + NADH + CDP-4-dehydro-6-deoxy-D-glucose => H2O + NAD+ + CDP-4-dehydro-3-6-dideoxy-D-glucose  (cytosol)

105. CDP abequose synthase
   H+ + NADH + CDP-4-dehydro-3-6-dideoxy-D-glucose => NAD+ + CDP-abequose  (cytosol)

106. Abequosyl transferase
   CDP-abequose + Undecaprenyl diphosphate galactose-rhamnose-mannose => CDP + H+ + Undecaprenyl diphosphate galactose-rhamnose-mannose-abequose  (cytosol)

107. O-antigen Acetyl-Transferase
   Acetyl-CoA + Undecaprenyl diphosphate galactose-rhamnose-mannose-abequose => CoA + Undecaprenyl diphosphate galactose-rhamnose-mannose-abequose-acetyl  (cytosol)

108. Glucose-1-phosphate thymidylyltransferase, EC 2.7.7.24
   DTTP + D-Glucose 1-phosphate + H+ => DTDPglucose + Diphosphate  (cytosol)
   Genes: WP_074274524.1 or WP_074275282.1

109. DTDPglucose 4,6-dehydratase, EC 4.2.1.46
   DTDPglucose => DTDP-4-dehydro-6-deoxy-D-glucose + H2O  (cytosol)
   Genes: WP_074274525.1 or WP_074274676.1 or WP_074274690.1

110. DTDP-4-dehydrorhamnose 3,5-epimerase, EC 5.1.3.13
   DTDP-4-dehydro-6-deoxy-D-glucose => DTDP-4-dehydro-6-deoxy-L-mannose  (cytosol)
   Genes: WP_074275280.1

111. DTDP-4-dehydrorhamnose reductase, EC 1.1.1.133
   DTDP-4-dehydro-6-deoxy-L-mannose + H+ + NADPH => DTDP-L-rhamnose + NADP+  (cytosol)

112. Rhamnosyl transferase
   DTDP-L-rhamnose + Undecaprenyl diphosphate galactose => DTDP + H+ + Undecaprenyl diphosphate galactose-rhamnose  (cytosol)

113. Mannosyl transferase
   GDP-D-mannose + Undecaprenyl diphosphate galactose-rhamnose => GDP + H+ + Undecaprenyl diphosphate galactose-rhamnose-mannose  (cytosol)

114. UTP-glucose-1-phosphate uridylyltransferase (irreversible), EC 2.7.7.9
   D-Glucose 1-phosphate + H+ + UTP => Diphosphate + UDPglucose  (cytosol)
   Genes: WP_074273117.1

115. UDPglucose 6-dehydrogenase, EC 1.1.1.22
   H2O + 2 NAD+ + UDPglucose => 3 H+ + 2 NADH + UDP-D-glucuronate  (cytosol)
   Genes: WP_074272828.1 or WP_074275263.1

116. Glutamine-fructose-6-phosphate transaminase, EC 2.6.1.16
   D-Fructose 6-phosphate + L-Glutamine => D-Glucosamine 6-phosphate + L-Glutamate  (cytosol)
   Genes: WP_074276708.1

117. Phosphoglucosamine mutase, EC 5.4.2.10
   D-Glucosamine 1-phosphate <=> D-Glucosamine 6-phosphate  (cytosol)
   Genes: WP_074272831.1 or WP_074273381.1 or WP_074279085.1

118. Glutamate racemase, EC 5.1.1.3
   D-Glutamate <=> L-Glutamate  (cytosol)
   Genes: WP_074275001.1

119. Murein D,D-carboxypeptidase (murein5px4p) (periplasm), EC 3.4.16.4
   H2O + Two disacharide linked murein units, pentapeptide crosslinked tetrapeptide (A2pm->D-ala) (middle of chain) => D-Alanine + Two disacharide linked murein units, tetrapeptide corsslinked tetrapeptide (A2pm->D-ala) (middle of chain)  (extracellular space)
   Genes: WP_074271072.1

120. Murein D,D-carboxypeptidase (murein5px4px4p) (periplasm), EC 3.4.16.4
   H2O + Three disacharide linked murein units (pentapeptide crosslinked tetrapeptide (A2pm->D-ala) tetrapeptide corsslinked tetrapeptide (A2pm->D-ala)) (middle of chain) => D-Alanine + Three disacharide linked murein units (tetrapeptide crosslinked tetrapeptide (A2pm->D-ala) & tetrapeptide corsslinked tetrapeptide (A2pm->D-ala)) (middle of chain)  (extracellular space)
   Genes: WP_074271072.1

121. Murein D,D-carboxypeptidase (murein5p5p) (periplasm), EC 3.4.16.4
   H2O + Two linked disacharide pentapeptide murein units (uncrosslinked, middle of chain) => D-Alanine + Two linked disacharide pentapeptide and tetrapeptide murein units (uncrosslinked, middle of chain)  (extracellular space)
   Genes: WP_074271072.1

122. Murein D,D-carboxypeptidase (murein5p4p) (periplasm), EC 3.4.16.4
   H2O + Two linked disacharide pentapeptide and tetrapeptide murein units (uncrosslinked, middle of chain) => D-Alanine + Two linked disacharide tetrapeptide murein units (uncrosslinked, middle of chain)  (extracellular space)
   Genes: WP_074271072.1

123. Murein D,D-carboxypeptidase (murein5p3p) (periplasm), EC 3.4.16.4
   H2O + Two linked disacharide pentapeptide and tripeptide murein units (uncrosslinked, middle of chain) => D-Alanine + Two linked disacharide tetrapeptide and tripeptide murein units (uncrosslinked, middle of chain)  (extracellular space)
   Genes: WP_074271072.1

124. Myo-inositol 1-phosphatase, EC 3.1.3.25
   H2O + 1D-myo-Inositol 1-phosphate => Myo-Inositol + Phosphate  (cytosol)
   Genes: WP_074270852.1 or WP_074273135.1

125. Undecaprenyl-diphosphatase
   H2O + Undecaprenyl diphosphate => H+ + Phosphate + Undecaprenyl phosphate  (cytosol)
   Genes: WP_074274726.1 or WP_074277879.1 or WP_083641017.1

126. Undecaprenol-phosphate galactosephosphotransferase
   2 H+ + Undecaprenyl phosphate + UDPgalactose => UMP + Undecaprenyl diphosphate galactose  (cytosol)

127. Undecaprenyl phosphate 4-amino-4-deoxy L-arabinose synthase
   Undecaprenyl phosphate + Uridine 5''-diphospho-{beta}-4-deoxy-4-amino-L-arabinose => Undecaprenyl phosphate-4-amino-4-deoxy-L-arabinose + UDP  (cytosol)
   Genes: WP_074272728.1 or WP_074278943.1 or WP_083641691.1

128. GDP-mannose phyrophosphatase, EC 3.6.1.21
   GDP-D-mannose + H2O => GMP + 2 H+ + D-Mannose 1-phosphate  (cytosol)
   Genes: WP_074279784.1

129. Mannose-1-phosphate guanylyltransferase (GDP), EC 2.7.7.22
   GDP + H+ + D-Mannose 1-phosphate => GDP-D-mannose + Phosphate  (cytosol)
   Genes: WP_074274610.1 or WP_074278330.1

Genes: WP_074272219.1, WP_074276535.1, WP_074281144.1, WP_074270820.1, WP_074274894.1, WP_074278750.1, WP_074279027.1, WP_074280327.1, WP_074272220.1, WP_074276275.1, WP_074277381.1, WP_083641136.1, WP_074274002.1, WP_074270936.1, WP_074278512.1, WP_074280923.1, WP_074280803.1, WP_074280807.1, WP_074277857.1, WP_074279652.1, WP_074271073.1, WP_074272272.1, WP_074273291.1, WP_074275191.1, WP_074280721.1, WP_074280911.1, WP_083641097.1, WP_074274532.1, WP_074276705.1, WP_074275282.1, WP_074274524.1, WP_074273117.1, WP_074279784.1, WP_074276708.1, WP_074275001.1, WP_074274610.1, WP_074278330.1, WP_074271072.1, WP_074270852.1, WP_074273135.1, WP_074273996.1, WP_074272831.1, WP_074273381.1, WP_074279085.1, WP_074275280.1, WP_074274525.1, WP_074274676.1, WP_074274690.1, WP_074273994.1, WP_074271179.1, WP_074272301.1, WP_074272426.1, WP_074273998.1, WP_074273997.1, WP_074273999.1, WP_074274001.1, WP_074274726.1, WP_074277879.1, WP_083641017.1, WP_074272828.1, WP_074275263.1, WP_074273995.1, WP_074272728.1, WP_074278943.1, WP_083641691.1